# Lipid metabolism > lipid bodies-associated activities

Organism: Ostreococcus lucimarinus
Source: MapMan bin assignment (Mercator4 X4, Ensembl Plants 39)

Lipid metabolism > lipid bodies-associated activities > SEIPIN lipid droplet biogenesis factor (1):
- OSTLU_30523 (predicted protein)

Identifier: 5.9
Parent bin: Lipid metabolism
Child terms with annotated genes: Lipid metabolism > lipid bodies-associated activities > SEIPIN lipid droplet biogenesis factor (1)
